Organism: Wickerhamiella sorbophila. Proteins placed by automatic annotation (unreviewed entries).

Sub-pathway: CTP from UDP
Step 2 of 2: CTP synthase (glutamine hydrolyzing) (EC 6.3.4.2). Genes: B9G98_01603 (A0A2T0FG59)
  UTP + L-glutamine + ATP + H2O = CTP + L-glutamate + ADP + phosphate + 2 H(+) [RHEA:26426]

Pathway: CTP biosynthesis via de novo pathway (pyrimidine metabolism) in Wickerhamiella sorbophila.
